N(7)-methylguanine-tRNA biosynthesis in Nitratireductor pacificus pht-3B

Class: tRNA modification. Proteins placed by automatic annotation (unreviewed entries).

Member: tRNA (guanine(46)-N(7))-methyltransferase (EC 2.1.1.33). Genes: trmB (NA2_08099, K2N5E5)
  guanosine(46) in tRNA + S-adenosyl-L-methionine = N(7)-methylguanosine(46) in tRNA + S-adenosyl-L-homocysteine [RHEA:42708]
